One carbon pool by folate - Xanthomonas arboricola
KEGG pathway xar00670
Organism: Xanthomonas arboricola (Prokaryotes > Bacteria > other Gammaproteobacteria > Xanthomonas)
Genes are placed on KEGG's reference pathway by orthology. The organism may not use every step.
Class: Metabolism > Metabolism of cofactors and vitamins

Betaine biosynthesis, choline => betaine (module M00555, complete in this genome)
Step 1: Choline => Betaine aldehyde. Choline + Acceptor <=> Betaine aldehyde + Reduced acceptor (R01025, EC 1.1.99.1). Catalysed by choline dehydrogenase: XB05_12255.
Step 2: Betaine aldehyde => Betaine. Betaine aldehyde + NAD+ + H2O <=> Betaine + NADH + 2 H+ (R02565, EC 1.2.1.8). Catalysed by betaine-aldehyde dehydrogenase: XB05_12250. Alternatively: Betaine aldehyde + NADP+ + H2O <=> Betaine + NADPH + 2 H+ (R02566, EC 1.2.1.8). Catalysed by betaine-aldehyde dehydrogenase: XB05_12250.

Cysteine biosynthesis, homocysteine + serine => cysteine (module M00338, complete in this genome)
Step 1: L-Serine + L-Homocysteine => L-Cystathionine. L-Serine + L-Homocysteine <=> L-Cystathionine + H2O (R01290, EC 4.2.1.22). Catalysed by cystathionine beta-synthase: XB05_12845.
Step 2: L-Cystathionine => L-Cysteine. L-Cystathionine + H2O <=> L-Cysteine + Ammonia + 2-Oxobutanoate (R01001, EC 4.4.1.1). Catalysed by cystathionine gamma-lyase: XB05_12840.

Methionine degradation (module M00035, partly present)
Step 1: L-Methionine => S-Adenosyl-L-methionine. Orthophosphate + Diphosphate + S-Adenosyl-L-methionine <=> ATP + L-Methionine + H2O (R00177, EC 2.5.1.6). Catalysed by S-adenosylmethionine synthetase: XB05_20990.
Step 2: S-Adenosyl-L-methionine => S-Adenosyl-L-homocysteine. Reaction R04858. No gene is listed for this step.
Step 3: S-Adenosyl-L-homocysteine => L-Homocysteine. S-Adenosyl-L-homocysteine + H2O <=> Adenosine + L-Homocysteine (R00192, EC 3.13.2.1). Catalysed by adenosylhomocysteinase: XB05_20950.
Step 4: L-Serine + L-Homocysteine => L-Cystathionine. Reaction R01290 (XB05_12845), as in step 1 of module M00338.

C1-unit interconversion, prokaryotes (module M00140, partly present)
Step 1: Tetrahydrofolate <=> 5,10-Methylenetetrahydrofolate. 5,10-Methylenetetrahydrofolate + Glycine + H2O <=> Tetrahydrofolate + L-Serine (R00945, EC 2.1.2.1). Catalysed by glycine hydroxymethyltransferase: glyA (XB05_05110), glyA (XB05_12385).
Step 2: 5,10-Methylenetetrahydrofolate <=> 5,10-Methenyltetrahydrofolate. 5,10-Methylenetetrahydrofolate + NADP+ <=> 5,10-Methenyltetrahydrofolate + NADPH (R01220, EC 1.5.1.5). Catalysed by methylenetetrahydrofolate dehydrogenase (NADP+) / methenyltetrahydrofolate cyclohydrolase: XB05_06515.
Step 3: 5,10-Methenyltetrahydrofolate <=> 10-Formyltetrahydrofolate. 5,10-Methenyltetrahydrofolate + H2O <=> 10-Formyltetrahydrofolate + H+ (R01655, EC 3.5.4.9). Catalysed by methylenetetrahydrofolate dehydrogenase (NADP+) / methenyltetrahydrofolate cyclohydrolase: XB05_06515.
Step 4: 10-Formyltetrahydrofolate <=> Tetrahydrofolate. Reaction R00943. No gene is listed for this step.

Further reactions
* 5-Methyltetrahydrofolate <=> Tetrahydrofolate. 5-Methyltetrahydrofolate + L-Homocysteine <=> Tetrahydrofolate + L-Methionine (R00946, EC 2.1.1.13). Catalysed by 5-methyltetrahydrofolate--homocysteine methyltransferase: XB05_02905, XB05_02910.
* Tetrahydrofolate <=> 5,10-Methylenetetrahydrofolate. [Protein]-S8-aminomethyldihydrolipoyllysine + Tetrahydrofolate <=> Dihydrolipoylprotein + 5,10-Methylenetetrahydrofolate + Ammonia (R04125, EC 2.1.2.10). Catalysed by glycine cleavage system T protein (aminomethyltransferase): gcvT (XB05_09975).
* 5,10-Methylenetetrahydrofolate <=> Dihydrofolate. dUMP + 5,10-Methylenetetrahydrofolate <=> Dihydrofolate + dTMP (R02101, EC 2.1.1.45). Catalysed by thymidylate synthase: XB05_21145.
* Dihydrofolate <=> Tetrahydrofolate. Tetrahydrofolate + NAD+ <=> Dihydrofolate + NADH + H+ (R00936, EC 1.5.1.3). Catalysed by dihydrofolate reductase: XB05_21155.
* Dihydrofolate <=> Tetrahydrofolate. Tetrahydrofolate + NADP+ <=> Dihydrofolate + NADPH + H+ (R00939, EC 1.5.1.3). Catalysed by dihydrofolate reductase: XB05_21155.
* 5,10-Methylenetetrahydrofolate => 5-Methyltetrahydrofolate. 5-Methyltetrahydrofolate + NAD+ <=> 5,10-Methylenetetrahydrofolate + NADH + H+ (R07168, EC 1.5.1.54). Catalysed by methylenetetrahydrofolate reductase (NADH): XB05_18190, XB05_20910.
* 5,10-Methenyltetrahydrofolate => Folinic acid. Folinic acid <=> 5,10-Methenyltetrahydrofolate + H2O (R02300, EC 2.1.2.10). Catalysed by glycine cleavage system T protein (aminomethyltransferase): gcvT.
* Folinic acid => 5,10-Methenyltetrahydrofolate. ATP + Folinic acid + H+ <=> ADP + Orthophosphate + 5,10-Methenyltetrahydrofolate (R02301, EC 6.3.3.2). Catalysed by 5-formyltetrahydrofolate cyclo-ligase: XB05_11685.
* 5,10-Methenyltetrahydrofolate => Tetrahydrofolate. 5'-Phosphoribosylglycinamide + 5,10-Methenyltetrahydrofolate + H2O <=> 5'-Phosphoribosyl-N-formylglycinamide + Tetrahydrofolate (R04326, EC 2.1.2.2). Catalysed by phosphoribosylglycinamide formyltransferase 1: XB05_09545.
* 10-Formyltetrahydrofolate => Tetrahydrofolate. 10-Formyltetrahydrofolate + H2O <=> Formate + Tetrahydrofolate (R00944, EC 3.5.1.10). Catalysed by formyltetrahydrofolate deformylase: XB05_15135.
* 10-Formyltetrahydrofolate <=> Tetrahydrofolate. 10-Formyltetrahydrofolate + 5'-Phosphoribosylglycinamide <=> Tetrahydrofolate + 5'-Phosphoribosyl-N-formylglycinamide (R04325, EC 2.1.2.2). Catalysed by phosphoribosylglycinamide formyltransferase 1: XB05_09545.
* 10-Formyltetrahydrofolate <=> Tetrahydrofolate. 10-Formyltetrahydrofolate + 1-(5'-Phosphoribosyl)-5-amino-4-imidazolecarboxamide <=> Tetrahydrofolate + 1-(5'-Phosphoribosyl)-5-formamido-4-imidazolecarboxamide (R04560, EC 2.1.2.3). Catalysed by phosphoribosylaminoimidazolecarboxamide formyltransferase / IMP cyclohydrolase: purH (XB05_19605).
* L-Homocysteine => L-Methionine. S-Methyl-L-methionine + L-Homocysteine <=> 2 L-Methionine (R11063, EC 2.1.1.10). Catalysed by homocysteine S-methyltransferase: XB05_01945.
* Folate => Tetrahydrofolate. Tetrahydrofolate + 2 NAD+ <=> Folate + 2 NADH + 2 H+ (R00937, EC 1.5.1.3). Catalysed by dihydrofolate reductase: XB05_21155.
* Folate => Tetrahydrofolate. Tetrahydrofolate + 2 NADP+ <=> Folate + 2 NADPH + 2 H+ (R00940, EC 1.5.1.3). Catalysed by dihydrofolate reductase: XB05_21155.
* Folate <=> Dihydrofolate. Dihydrofolate + NAD+ <=> Folate + NADH + H+ (R02235, EC 1.5.1.3). Catalysed by dihydrofolate reductase: XB05_21155.
* Folate <=> Dihydrofolate. Dihydrofolate + NADP+ <=> Folate + NADPH + H+ (R02236, EC 1.5.1.3). Catalysed by dihydrofolate reductase: XB05_21155.

Other genes on the map
* XB05_00835: glycine dehydrogenase [K00281; EC 1.4.4.2]
* XB05_02770: dihydrolipoamide dehydrogenase [K00382; EC 1.8.1.4]
* XB05_09970: glycine cleavage system protein H [K02437]
* XB05_13100: dihydrolipoamide dehydrogenase [K00382; EC 1.8.1.4]

Compounds on the reference map, across all species
ATP; S-Adenosyl-L-methionine; S-Adenosyl-L-homocysteine; Glycine; L-Serine; L-Methionine; L-Cysteine; Tetrahydrofolate; Choline; 5,10-Methylenetetrahydrofolate; L-Homocysteine; Adenosine; Sarcosine; 10-Formyltetrahydrofolate; dTMP; dUMP; Dihydrofolate; 5-Methyltetrahydrofolate; 5,10-Methenyltetrahydrofolate; Folate; Betaine aldehyde; 5-Formiminotetrahydrofolate; Betaine; N,N-Dimethylglycine; L-Cystathionine; Folinic acid

Modules complete in this genome
* Tetrahydrofolate biosynthesis, GTP => THF (M00126)
* Cysteine biosynthesis, homocysteine + serine => cysteine (M00338)
* Betaine biosynthesis, choline => betaine (M00555)
* Glycine cleavage system (M00621)

Related pathways
* Glycine, serine and threonine metabolism; Cysteine and methionine metabolism; Folate biosynthesis
